Purine nucleoside salvage in Agrobacterium oryzihabitans

Class: Purine metabolism. Proteins placed by automatic annotation (unreviewed entries).

Other members. Genes: G3A56_10840 (A0A7L5BHS6)
